Organism: Mus musculus (translated from human by orthology)

Regulation collected from pathway and interaction resources:
Esr1 (Estrogen receptor) regulates transcription of [this gene product] [HTRIdb; PMID 18414489]
Myc (Myc proto-oncogene protein) regulates transcription of [this gene product] [ENCODE-proximal, HTRIdb; PMID 18414489]

Target: Rpusd1
Identifier: Q8VCZ8
Protein name: Pseudouridylate synthase RPUSD1